# Butyrivibrio sp. JL13D10

Carbohydrate-active enzymes of this genome, by CAZy family (locus or protein name [GenBank protein]).
Taxonomy ID: 3236815
Lineage: cellular organisms; Bacteria; Bacillati; Bacillota; Clostridia; Lachnospirales; Lachnospiraceae; Butyrivibrio; unclassified Butyrivibrio
Glycoside Hydrolases (GH) in 102 proteins; GlycosylTransferases (GT) in 86 proteins; Carbohydrate Esterases (CE) in 3 proteins; Carbohydrate-Binding Modules (CBM) in 23 proteins

GH1 (1): ACHCNF_12525 [XLL11855.1]
GH2 (7): ACHCNF_17885 [XLL14207.1]; ACHCNF_11580 [XLL11683.1]; ACHCNF_12515 [XLL11853.1]; ACHCNF_07360 [XLL13945.1]; ACHCNF_05105 [XLL13511.1]; ACHCNF_03255 [XLL13161.1]; ACHCNF_01460 [XLL12821.1]
GH3 (12): ACHCNF_02810 (BglX) [XLL13075.1]; ACHCNF_02815 [XLL13076.1]; ACHCNF_05535 [XLL13594.1]; ACHCNF_13700 [XLL12083.1]; ACHCNF_16825 [XLL14433.1]; ACHCNF_03730 [XLL13252.1]; ACHCNF_00265 [XLL12587.1]; ACHCNF_11030 [XLL11575.1]; ACHCNF_03960 [XLL13292.1]; ACHCNF_11270 [XLL11621.1]; ACHCNF_04255 [XLL13349.1]; ACHCNF_15540 [XLL12436.1]
GH5 (4): ACHCNF_14620 [XLL12258.1]; ACHCNF_10070 [XLL11405.1]; ACHCNF_03395 [XLL13189.1]; ACHCNF_03380 [XLL13186.1]
GH5+CBM23 (1): ACHCNF_17305 [XLL14099.1]
GH5+GT2 (1): ACHCNF_02380 [XLL12995.1]
GH8 (1): ACHCNF_13770 [XLL12097.1]
GH9 (2): ACHCNF_12885 [XLL11924.1]; ACHCNF_09815 [XLL11358.1]
GH11+CBM36+CE4 (1): ACHCNF_10320 [XLL11452.1]
GH13 (8): ACHCNF_03810 [XLL13268.1]; ACHCNF_13830 [XLL12109.1]; ACHCNF_01935 [XLL12912.1]; ACHCNF_06110 [XLL13700.1]; ACHCNF_06145 [XLL13705.1]; ACHCNF_15295 [XLL12389.1]; ACHCNF_05070 [XLL13504.1]; ACHCNF_00305 [XLL12595.1]
GH13+CBM26+CBM26 (1): ACHCNF_00040 [XLL12543.1]
GH16+CBM4+CBM4 (1): ACHCNF_00600 (fragment) [XLL12652.1]
GH18 (1): ACHCNF_09320 [XLL11269.1]
GH20 (1): ACHCNF_16820 [XLL14432.1]
GH25 (3): ACHCNF_00825 [XLL12695.1]; ACHCNF_14820 [XLL12298.1]; ACHCNF_16380 [XLL14346.1]
GH26 (1): ACHCNF_16515 [XLL14372.1]
GH27 (2): ACHCNF_04415 [XLL13381.1]; ACHCNF_11285 [XLL11624.1]
GH31 (6): ACHCNF_00225 [XLL12579.1]; ACHCNF_11225 [XLL11612.1]; ACHCNF_00070 [XLL12549.1]; ACHCNF_07350 [XLL13943.1]; ACHCNF_08670 [XLL11144.1]; ACHCNF_17230 [XLL14084.1]
GH32 (2): ACHCNF_04165 [XLL13331.1]; ACHCNF_04170 [XLL13332.1]
GH35 (1): ACHCNF_05385 [XLL13566.1]
GH36 (3): ACHCNF_16520 [XLL14373.1]; ACHCNF_15025 [XLL12337.1]; ACHCNF_00580 [XLL12648.1]
GH38 (1): ACHCNF_05100 [XLL13510.1]
GH42 (1): ACHCNF_11265 [XLL11620.1]
GH43 (6): ACHCNF_14280 [XLL12196.1]; ACHCNF_16255 [XLL14321.1]; ACHCNF_03910 [XLL13282.1]; ACHCNF_08665 [XLL11143.1]; ACHCNF_03915 [XLL13283.1]; ACHCNF_10955 [XLL11561.1]
GH43+CBM6+CBM36+GH10+CBM13+CBM2 (1): ACHCNF_03235 [XLL13157.1]
GH51 (2): ACHCNF_10925 [XLL11556.1]; ACHCNF_03930 [XLL13286.1]
GH53 (2): ACHCNF_17820 [XLL14194.1]; ACHCNF_18280 [XLL14282.1]
GH77 (2): ACHCNF_00395 (MalQ) [XLL12613.1]; ACHCNF_13995 (MalQ) [XLL12140.1]
GH78 (3): ACHCNF_12520 [XLL11854.1]; ACHCNF_13230 [XLL11991.1]; ACHCNF_13705 [XLL12084.1]
GH94 (1): ACHCNF_02860 [XLL13084.1]
GH95 (1): ACHCNF_07355 [XLL13944.1]
GH105 (1): ACHCNF_12190 [XLL11801.1]
GH115 (2): ACHCNF_00460 [XLL12626.1]; ACHCNF_12185 [XLL11800.1]
GH120 (2): ACHCNF_00660 [XLL12664.1]; ACHCNF_11405 [XLL11648.1]
GH127 (1): ACHCNF_12545 [XLL11858.1]
GH130 (1): ACHCNF_16555 [XLL14379.1]
GH146 (1): ACHCNF_07425 [XLL13957.1]
GH161 (1): ACHCNF_02855 [XLL13083.1]
GH166 (2): ACHCNF_11215 [XLL11610.1]; ACHCNF_14995 [XLL12331.1]
GT1 (2): ACHCNF_03285 (PssD) (fragment) [XLL13167.1]; ACHCNF_03280 (PssE) (fragment) [XLL13166.1]
GT2 (39): ACHCNF_07160 [XLL13906.1]; ACHCNF_12355 [XLL11834.1]; ACHCNF_07190 [XLL13912.1]; ACHCNF_15520 [XLL12432.1]; ACHCNF_09490 [XLL11293.1]; ACHCNF_09505 [XLL11296.1]; ACHCNF_13845 (fragment) [XLL12112.1]; ACHCNF_11950 [XLL11754.1]; ACHCNF_12375 [XLL11838.1]; ACHCNF_12340 [XLL11831.1]; ACHCNF_13895 [XLL12121.1]; ACHCNF_03435 [XLL13196.1]; ACHCNF_03325 [XLL13175.1]; ACHCNF_12305 [XLL11824.1]; ACHCNF_03560 [XLL13219.1]; ACHCNF_11990 [XLL14033.1]; ACHCNF_03410 [XLL13990.1]; ACHCNF_11945 [XLL11753.1]; ACHCNF_03610 [XLL13229.1]; ACHCNF_09570 [XLL11309.1]; ACHCNF_03475 [XLL13202.1]; ACHCNF_12060 [XLL11775.1]; ACHCNF_14135 [XLL12168.1]; ACHCNF_07165 [XLL13907.1]; ACHCNF_03340 [XLL13178.1]; ACHCNF_14120 [XLL12165.1]; ACHCNF_11975 [XLL11759.1]; ACHCNF_12360 [XLL11835.1]; ACHCNF_12100 [XLL11783.1]; ACHCNF_03465 [XLL13200.1]; ACHCNF_02405 [XLL12999.1]; ACHCNF_03550 [XLL13217.1]; ACHCNF_12240 [XLL11811.1]; ACHCNF_03575 [XLL13222.1]; ACHCNF_14125 [XLL12166.1]; ACHCNF_09605 [XLL11316.1]; ACHCNF_11655 [XLL11698.1]; ACHCNF_09495 [XLL11294.1]; ACHCNF_09565 [XLL11308.1]
GT2+GT2 (2): ACHCNF_12345 [XLL11832.1]; ACHCNF_09520 [XLL11299.1]
GT2+GT2+GT4 (1): ACHCNF_09540 [XLL11303.1]
GT4 (16): ACHCNF_09640 [XLL11323.1]; ACHCNF_11485 [XLL11664.1]; ACHCNF_07205 [XLL13915.1]; ACHCNF_09470 [XLL11289.1]; ACHCNF_09465 [XLL11288.1]; ACHCNF_03585 [XLL13224.1]; ACHCNF_07345 [XLL13942.1]; ACHCNF_07215 [XLL13917.1]; ACHCNF_11980 [XLL11760.1]; ACHCNF_03565 [XLL13220.1]; ACHCNF_07220 [XLL13918.1]; ACHCNF_03500 [XLL13207.1]; ACHCNF_07240 [XLL13922.1]; ACHCNF_13825 [XLL12108.1]; ACHCNF_07225 [XLL13919.1]; ACHCNF_09645 [XLL11324.1]
GT5 (1): ACHCNF_01575 (GlgA) [XLL12844.1]
GT11 (3): ACHCNF_11645 [XLL11696.1]; ACHCNF_07185 [XLL13911.1]; ACHCNF_07145 [XLL13903.1]
GT14 (1): ACHCNF_03490 [XLL13205.1]
GT17 (1): ACHCNF_11660 [XLL11699.1]
GT26 (1): ACHCNF_12125 [XLL11788.1]
GT28 (1): ACHCNF_10310 [XLL11450.1]
GT32 (1): ACHCNF_03470 [XLL13201.1]
GT35 (2): ACHCNF_14220 [XLL12184.1]; ACHCNF_09825 [XLL11360.1]
GT51 (1): ACHCNF_06560 [XLL13787.1]
GT100 (1): ACHCNF_12065 [XLL11776.1]
GT111 (1): ACHCNF_07140 [XLL13902.1]
GT119 (3): ACHCNF_02330 [XLL12985.1]; ACHCNF_04730 [XLL13997.1]; ACHCNF_02000 [XLL12924.1]
GT122 (1): ACHCNF_11970 [XLL11758.1]
GT125 (3): ACHCNF_07175 [XLL13909.1]; ACHCNF_11795 [XLL11725.1]; ACHCNF_03390 [XLL13188.1]
GT131 (1): ACHCNF_14140 [XLL12169.1]
GTnc (2): ACHCNF_09480 [XLL11291.1]; ACHCNF_12030 [XLL11769.1]
CE2 (1): ACHCNF_17485 [XLL14132.1]
CE4 (1): ACHCNF_15590 [XLL12446.1]
CBM2 (1): ACHCNF_07840 (fragment) [XLL14012.1]
CBM32 (1): ACHCNF_16480 [XLL14366.1]
CBM34+GH13 (3): ACHCNF_01560 [XLL12841.1]; ACHCNF_10140 [XLL14022.1]; ACHCNF_00065 [XLL12548.1]
CBM41+CBM48+GH13 (1): ACHCNF_15385 (PulA) [XLL12406.1]
CBM48+GH13 (4): ACHCNF_02550 (GlgB) [XLL13026.1]; ACHCNF_10560 (GlgB) [XLL11497.1]; ACHCNF_11105 [XLL11589.1]; ACHCNF_02680 (GlgX) [XLL13052.1]
CBM50 (1): ACHCNF_06495 [XLL13774.1]
CBM61+GH53+CBM61 (1): ACHCNF_17890 [XLL14208.1]
CBM86+CBM86+GH10+CBM9 (1): ACHCNF_07435 [XLL13959.1]